Nitrogen metabolism - Neorickettsia risticii
KEGG pathway nri00910
Organism: Neorickettsia risticii (Prokaryotes > Bacteria > Alphaproteobacteria > Neorickettsia)
Genes are placed on KEGG's reference pathway by orthology. The organism may not use every step.
Class: Metabolism > Energy metabolism

[Reactions]
- Ammonia => L-Glutamine. ATP + L-Glutamate + Ammonia <=> ADP + Orthophosphate + L-Glutamine (R00253, EC 6.3.1.2). Catalysed by glutamine synthetase: NRI_0341, glnA (NRI_0674).
- L-Glutamate <=> Ammonia. L-Glutamate + NAD+ + H2O <=> 2-Oxoglutarate + Ammonia + NADH + H+ (R00243, EC 1.4.1.2). Catalysed by glutamate dehydrogenase: NRI_0487.
